MapMan bin: Protein modification > targeting peptide maturation > endomembrane system > SPC endoplasmic signal peptidase complex > component SPCs1
Species: Beta vulgaris
Database: MapMan bin assignment (PLAZA 5.0)
Identifier: 18.11.1.1.2
Parent bin: Protein modification > targeting peptide maturation > endomembrane system > SPC endoplasmic signal peptidase complex

Genes assigned to this bin (1):
- EL10Ac6g13484
